Coenzyme metabolism > prenylquinone biosynthesis > plastoquinone biosynthesis
Amborella trichopoda, MapMan bin assignment (PLAZA 5.0)

Identifier: 7.8.4
Parent bin: Coenzyme metabolism > prenylquinone biosynthesis
Child terms with annotated genes: Coenzyme metabolism > prenylquinone biosynthesis > plastoquinone biosynthesis > homogentisate solanesyltransferase (HST) (1); Coenzyme metabolism > prenylquinone biosynthesis > plastoquinone biosynthesis > MSBQ-methyltransferase (APG1) (1)

Coenzyme metabolism > prenylquinone biosynthesis > plastoquinone biosynthesis > homogentisate solanesyltransferase (HST) (1):
ATR0737G050

Coenzyme metabolism > prenylquinone biosynthesis > plastoquinone biosynthesis > MSBQ-methyltransferase (APG1) (1):
ATR0665G522
